Pathway: Glutathione metabolism - Candidatus Tenderia electrophaga
KEGG pathway tee00480
Organism: Candidatus Tenderia electrophaga (Prokaryotes > Bacteria > other Gammaproteobacteria > Tenderia)
The steps and any description are KEGG's general ones. This genome's genes are matched to them by orthology.
Class: Metabolism > Metabolism of other amino acids

## Glutathione biosynthesis, glutamate => glutathione (module M00118, complete in this genome)
Step 1: L-Glutamate => gamma-L-Glutamyl-L-cysteine. ATP + L-Glutamate + L-Cysteine <=> ADP + Orthophosphate + gamma-L-Glutamyl-L-cysteine (R00894, EC 6.3.2.2). Catalysed by glutamate---cysteine ligase: Tel_01440.
Step 2: gamma-L-Glutamyl-L-cysteine => Glutathione. ATP + gamma-L-Glutamyl-L-cysteine + Glycine <=> ADP + Orthophosphate + Glutathione (R00497, EC 6.3.2.3). Catalysed by glutathione synthase: Tel_01435.

## Further reactions
NADPH + Glutathione disulfide => NADP+ + Glutathione. 2 Glutathione + NADP+ <=> Glutathione disulfide + NADPH + H+ (R00115, EC 1.8.1.7). Catalysed by glutathione reductase (NADPH): Tel_02270.
Glutathione => Glutathione disulfide. Hydrogen peroxide + 2 Glutathione <=> Glutathione disulfide + 2 H2O (R00274, EC 1.11.1.9). Catalysed by glutathione peroxidase: Tel_05985.
Glutathione => Cys-Gly + L-Glutamate. Glutathione + H2O <=> Cys-Gly + L-Glutamate (R00494, EC 3.4.19.13). Catalysed by gamma-glutamyltranspeptidase / glutathione hydrolase: Tel_00530.
Cys-Gly => Glycine + L-Cysteine. Cys-Gly + H2O <=> L-Cysteine + Glycine (R00899, EC 3.4.11.1, 3.4.11.2). Catalysed by leucyl aminopeptidase: Tel_04360; aminopeptidase N: pepN (Tel_07820).
Glutathione + L-Amino acid => (5-L-Glutamyl)-L-amino acid + Cys-Gly. Glutathione + L-Amino acid <=> Cys-Gly + (5-L-Glutamyl)-L-amino acid (R01262, EC 2.3.2.2). Catalysed by gamma-glutamyltranspeptidase / glutathione hydrolase: Tel_00530.
R-S-Glutathione => R-S-Cysteinylglycine + L-Glutamate. R-S-Glutathione + H2O <=> R-S-Cysteinylglycine + L-Glutamate (R03916, EC 2.3.2.2). Catalysed by gamma-glutamyltranspeptidase / glutathione hydrolase: Tel_00530.
R-S-Cysteinylglycine => S-Substituted L-cysteine + Glycine. R-S-Cysteinylglycine + H2O <=> S-Substituted L-cysteine + Glycine (R04951, EC 3.4.11.1, 3.4.11.2). Catalysed by leucyl aminopeptidase: Tel_04360; aminopeptidase N: pepN.
NADP+ => NADPH. Isocitrate + NADP+ <=> 2-Oxoglutarate + CO2 + NADPH + H+ (R00267, EC 1.1.1.42). Catalysed by isocitrate dehydrogenase: Tel_10120.
NADP+ => NADPH. 6-Phospho-D-gluconate + NADP+ <=> D-Ribulose 5-phosphate + CO2 + NADPH + H+ (R01528, EC 1.1.1.44). Catalysed by 6-phosphogluconate dehydrogenase: Tel_04455.
NADP+ => NADPH. beta-D-Glucose 6-phosphate + NADP+ <=> D-Glucono-1,5-lactone 6-phosphate + NADPH + H+ (R02736, EC 1.1.1.363, 1.1.1.49). Catalysed by glucose-6-phosphate 1-dehydrogenase: Tel_03505, Tel_04460, Tel_11740.
Putrescine => Spermidine. S-Adenosylmethioninamine + Putrescine <=> 5'-Methylthioadenosine + Spermidine (R01920, EC 2.5.1.16). Catalysed by spermidine synthase: Tel_05210, Tel_09625, Tel_15485.
Cadaverine => Aminopropylcadaverine. S-Adenosylmethioninamine + Cadaverine <=> 5'-Methylthioadenosine + Aminopropylcadaverine (R08359, EC 2.5.1.16). Catalysed by spermidine synthase: Tel_05210, Tel_09625, Tel_15485.

## Modules complete in this genome
Glutathione biosynthesis, glutamate => glutathione (M00118)
